A KEGG organism pathway
Organism: Pediococcus damnosus (Prokaryotes > Bacteria > Bacilli > Pediococcus)
The steps and any description are KEGG's general ones. This genome's genes are matched to them by orthology.
Only part of this genome's gene assignments is listed here.

Reactions
- Acetyl phosphate <=> Acetate. ATP + Acetate <=> ADP + Acetyl phosphate (R00315, EC 2.7.2.1). Catalysed by acetate kinase: ADU72_0499.

This pathway is Taurine and hypotaurine metabolism - Pediococcus damnosus.
KEGG pathway pdm00430
Class: Metabolism > Metabolism of other amino acids

Modules complete in this genome
- Phosphate acetyltransferase-acetate kinase pathway, acetyl-CoA => acetate (M00579)
